Menaquinone biosynthesis in Streptomyces cinnamoneus

Class: Quinol/quinone metabolism. Proteins placed by automatic annotation (unreviewed entries).

Sub-pathway: menaquinol from 1,4-dihydroxy-2-naphthoate
Step 2 of 2: demethylmenaquinone methyltransferase (EC 2.1.1.163). Genes: menG (BLA24_14240, A0A2G1XIE3)
  a 2-demethylmenaquinol + S-adenosyl-L-methionine = a menaquinol + S-adenosyl-L-homocysteine + H(+) [RHEA:42640]

Not placed at a step:
Member: futalosine hydrolase (EC 3.2.2.26). Genes: mqnB (BLA24_27730, A0A2G1XCA2)
  futalosine + H2O = dehypoxanthine futalosine + hypoxanthine [RHEA:25904]
Member: aminodeoxyfutalosine synthase (EC 2.5.1.120). Genes: mqnE (BLA24_14155, A0A2G1XI61)
  3-[(1-carboxyvinyl)-oxy]benzoate + S-adenosyl-L-methionine + H2O = 6-amino-6-deoxyfutalosine + hydrogencarbonate + L-methionine + H(+) [RHEA:33075]
Member: cyclic dehypoxanthinyl futalosine synthase (EC 1.21.98.1). Genes: mqnC (BLA24_14225, A0A2G1XII9)
  dehypoxanthine futalosine + S-adenosyl-L-methionine = cyclic dehypoxanthinylfutalosinate + 5'-deoxyadenosine + L-methionine + H(+) [RHEA:33083]
Member: 5,8-dihydroxy-2-naphthoate synthase (EC 4.1.99.29). Genes: mqnD (BLA24_27725, A0A2G1XCD6)
  cyclic dehypoxanthinylfutalosinate = 1,4-dihydroxy-6-naphthoate + dihydroxyacetone [RHEA:33087]
Member: chorismate dehydratase (EC 4.2.1.151). Genes: mqnA (BLA24_14210, A0A2G1XI93)
  chorismate = 3-[(1-carboxyvinyl)-oxy]benzoate + H2O [RHEA:40051]
Other members. Genes: menC (BLA24_31020, A0A2G1X9M3)
